Organism: Lentzea xinjiangensis. Proteins placed by automatic annotation (unreviewed entries).

Sub-pathway: 5-oxo-4,5-dihydro-2-furylacetate from catechol
Step 3 of 3: muconolactone Delta-isomerase (EC 5.3.3.4). Genes: SAMN05216188_108185 (A0A1H9M090)
  (S)-muconolactone = (4,5-dihydro-5-oxofuran-2-yl)-acetate [RHEA:12348]

Pathway: beta-ketoadipate pathway (aromatic compound metabolism) in Lentzea xinjiangensis.
